Organism: Caenorhabditis elegans
EC: 2.7.8.-

Reactions catalysed:
Ceramide (d18:1/18:0) + PC(15:0/18:2(9Z,12Z)) => SM(d18:1/18:0) + Galactosylglycerol

Enzyme or complex: Phosphatidylcholine:ceramide cholinephosphotransferase 1 (Sphingomyelin synthase-related 1, F53B1.2, UniProt Q20696)